Gluconeogenesis in Tsuneonella dongtanensis

Class: Carbohydrate biosynthesis. Proteins placed by automatic annotation (unreviewed entries).

Member: glucose-6-phosphate isomerase (EC 5.3.1.9). Genes: pgi (A6F68_01880, A0A1B2AE04)
  alpha-D-glucose 6-phosphate = beta-D-fructose 6-phosphate [RHEA:11816]
Member: triose-phosphate isomerase (EC 5.3.1.1). Genes: tpiA (A6F68_02204, A0A1B2AEX8)
  D-glyceraldehyde 3-phosphate = dihydroxyacetone phosphate [RHEA:18585]
Member: phosphoenolpyruvate carboxykinase (ATP) (EC 4.1.1.49). Genes: pckA (A6F68_01576, A0A1B2AD52)
  oxaloacetate + ATP = phosphoenolpyruvate + ADP + CO2 [RHEA:18617]
